One subsystem of Cyberlindnera_fabianii (ruokokoski/metabolic-NN), a genome-scale metabolic model of Petasospora fabianii: 64 reactions and 82 genes.
The model file names no subsystems; reactions are grouped by the subsystem or pathway that their identifiers have in BiGG, VMH, KEGG or MetaCyc, so a group may be only a fragment of its pathway.

1. xanthine:NAD+ oxidoreductase (1.17.1.4)
   H2O + NAD(1-) + 9H-xanthine => 3 H+ + NADH(2-) + Urate C5H4N4O3  (peroxisome)
   KEGG R02103

2. urate:oxygen oxidoreductase (1.7.3.3)
   H2O + dioxygen + Urate C5H4N4O3 + 2 H+ => 5-hydroxyisouric acid + hydrogen peroxide  (peroxisome)
   KEGG R02106

3. 5-hydroxyisourate amidohydrolase (3.5.2.17)
   5-hydroxyisouric acid + H2O => (S)-2-oxo-4-hydroxy-4-carboxy-5-ureidoimidazoline  (peroxisome)
   KEGG R06601

4. 5-hydroxy-2-oxo-4-ureido-2.5-dihydro-1H-imidazole-5-carboxylate carboxy-lyase [(S)-allantoin-forming] (4.1.1.97)
   (S)-2-oxo-4-hydroxy-4-carboxy-5-ureidoimidazoline => allantoin + CO2  (peroxisome)
   KEGG R06604

5. urate:oxygen oxidoreductase (1.7.3.3)
   H2O + dioxygen + Urate C5H4N4O3 + 2 H+ => 5-hydroxyisouric acid + hydrogen peroxide  (cytosol)
   Genes: A0A061AI92
   KEGG R02106

6. 5-hydroxyisourate amidohydrolase (3.5.2.17)
   5-hydroxyisouric acid + H2O => (S)-2-oxo-4-hydroxy-4-carboxy-5-ureidoimidazoline  (cytosol)
   Genes: A0A061AJ66
   KEGG R06601

7. 5-hydroxy-2-oxo-4-ureido-2.5-dihydro-1H-imidazole-5-carboxylate carboxy-lyase [(S)-allantoin-forming] (4.1.1.97)
   (S)-2-oxo-4-hydroxy-4-carboxy-5-ureidoimidazoline => allantoin + CO2  (cytosol)
   Genes: A0A061ANN3
   KEGG R06604

8. (S)-allantoin amidohydrolase (3.5.2.5)
   allantoin + H2O => allantoate + H+  (cytosol)
   Genes: A0A061B592 or A0A1V2L9C8
   KEGG R02425

9. Allantoate amidinohydrolase (3.5.3.4)
   allantoate + H2O => (-)-ureidoglycolate + Urea  (cytosol)
   Genes: A0A061AN31 or A0A1V2L415
   KEGG R02422

10. Deoxyguanosine:orthophosphate ribosyltransferase (2.4.2.1|2.4.2.4)
   2'-deoxyguanosine + phosphate => 2-deoxy-alpha-D-ribose 1-phosphate(2-) + guanine  (cytosol)
   Genes: A0A061BH94
   KEGG R01969

11. GMP:diphosphate 5-phospho-D-ribosyltransferase (2.4.2.7|2.4.2.8|2.4.2.22)
   guanine + 5-O-phosphonato-alpha-D-ribofuranosyl diphosphate(5-) => GMP(2-) + diphosphate(3-)  (cytosol)
   Genes: A0A061B658 or A0A061AZF3 or A0A1V2LB05 or A0A061AQM3 or A0A1V2L2B8
   KEGG R01229

12. ATP:GMP phosphotransferase (2.7.4.8)
   ATP(4-) + GMP(2-) => ADP(3-) + GDP(3-)  (cytosol)
   Genes: A0A061AV83
   KEGG R00332

13. 2'-Deoxyadenosine 5'-diphosphate:oxidized-thioredoxin 2'-oxidoreductase (1.17.4.1)
   ADP(3-) + 2 H+ + reduced thioredoxin => dADP(3-) + H2O + oxidized thioredoxin  (cytosol)
   Genes: A0A061BAI1 or A0A1V2L4C2 or A0A1V2L2P1 or A0A061BCB2 or A0A061AUK3
   KEGG R02017

14. dATP:pyruvate 2-O-phosphotransferase (2.7.1.40)
   dADP(3-) + H+ + phosphonatoenolpyruvate => dATP(4-) + pyruvate  (cytosol)
   Genes: A0A061B0I0
   KEGG R01138

15. ATP:ADP phosphotransferase (2.7.4.6)
   ADP(3-) [cytosol] + ATP(4-) [mitochondrion] + H+ [mitochondrion] => ADP(3-) [mitochondrion] + ATP(4-) [cytosol] + H+ [mitochondrion]
   KEGG R00124

16. ATP:AMP phosphotransferase (2.7.4.3)
   AMP(2-) + ATP(4-) <=> 2 ADP(3-)  (mitochondrion)
   KEGG R00127

17. ATP:GDP phosphotransferase (2.7.4.6)
   ATP(4-) + GDP(3-) <=> ADP(3-) + GTP(4-)  (mitochondrion)
   KEGG R00330

18. ATP:adenylylsulfate 3'-phosphotransferase (2.7.1.25)
   5'-adenylyl sulfate(2-) + ATP(4-) => ADP(3-) + H+ + 3'-phosphonato-5'-adenylyl sulfate(4-)  (cytosol)
   Genes: A0A1V2L7C9 or A0A061AY28
   KEGG R00509

19. ADP phosphohydrolase (3.6.1.5)
   ADP(3-) + H2O => AMP(2-) + H+ + phosphate  (cytosol)
   Genes: A0A061BAS0 or A0A061B9N2 or A0A1V2L004 or A0A061BI91
   KEGG R00122

20. ATP:AMP phosphotransferase (2.7.4.3)
   AMP(2-) + ATP(4-) => 2 ADP(3-)  (cytosol)
   Genes: A0A1V2L9U6 or A0A061BKQ7 or A0A061AWG4 or A0A1V2L074 or A0A061AP12
   KEGG R00127

21. AMP aminohydrolase (3.5.4.6|3.5.4.17)
   AMP(2-) + H+ + H2O => ammonium + IMP(2-)  (cytosol)
   Genes: A0A1V2LDJ7 or A0A061AS97
   KEGG R00181

22. IMP:NAD+ oxidoreductase (1.1.1.205)
   H2O + IMP(2-) + NAD(1-) => H+ + NADH(2-) + 5'-xanthylate(2-)  (cytosol)
   Genes: A0A061B9J8 or A0A061AN56
   KEGG R01130

23. xanthosine 5'-phosphate phosphohydrolase (3.1.3.5)
   H2O + 5'-xanthylate(2-) => phosphate + xanthosine  (cytosol)
   Genes: A0A061B9X6 or A0A1V2L2T0 or A0A061ARN1 or A0A1V2LEA2 or A0A1V2L4T7 or A0A061APZ9 or A0A1V2KZU4 or A0A061B5A0
   KEGG R02719

24. Xanthosine-5'-phosphate:ammonia ligase (AMP-forming) (6.3.5.2)
   ATP(4-) + ammonium + 5'-xanthylate(2-) => AMP(2-) + GMP(2-) + 2 H+ + diphosphate(3-)  (cytosol)
   Genes: A0A061AY12
   KEGG R01230

25. N6-(1.2-dicarboxyethyl)AMP AMP-lyase (fumarate-forming) (4.3.2.2)
   N(6)-(1,2-dicarboxylatoethyl)-AMP(4-) <=> AMP(2-) + fumarate(2-)  (cytosol)
   Genes: A0A1V2LD28 or A0A061AFJ7
   KEGG R01083

26. 1-(5'-Phosphoribosyl)-5-amino-4-(N-succinocarboxamide)-imidazole AMP-lyase (4.3.2.2)
   (S)-2-[5-Amino-1-(5-phospho-D-ribosyl)imidazole-4-carboxamido]succinate <=> 5-amino-1-(5-phospho-D-ribosyl)imidazole-4-carboxamide(2-) + fumarate(2-)  (cytosol)
   Genes: A0A1V2LD28 or A0A061AFJ7
   KEGG R04559

27. 10-Formyltetrahydrofolate:5'-phosphoribosyl-5-amino-4-imidazolecarboxamide formyltransferase (2.1.2.3)
   10-formyltetrahydrofolate(2-) + 5-amino-1-(5-phospho-D-ribosyl)imidazole-4-carboxamide(2-) <=> 5-formamido-1-(5-phospho-D-ribosyl)imidazole-4-carboxamide(2-) + (6S)-5,6,7,8-tetrahydrofolate  (cytosol)
   Genes: A0A061AUH7
   KEGG R04560

28. IMP 1,2-hydrolase (decyclizing) (2.1.2.3|3.5.4.10)
   5-formamido-1-(5-phospho-D-ribosyl)imidazole-4-carboxamide(2-) <=> H2O + IMP(2-)  (cytosol)
   KEGG R01127

29. inosine 5'-monophosphate phosphohydrolase (3.1.3.5), EC 3.1.3.99
   H2O + IMP(2-) => inosine + phosphate  (cytosol)
   Genes: A0A1V2LAA5 or A0A061B9X6 or A0A1V2L2T0 or A0A061ARN1 or A0A1V2LEA2 or A0A1V2L4T7 or A0A061APZ9 or A0A1V2KZU4 or A0A061B5A0
   KEGG R01126

30. IMP:L-aspartate ligase (GDP-forming) (6.3.4.4)
   L-aspartate + GTP(4-) + IMP(2-) => N(6)-(1,2-dicarboxylatoethyl)-AMP(4-) + GDP(3-) + 2 H+ + phosphate  (cytosol)
   Genes: A0A1V2L8V4 or A0A061ASM4
   KEGG R01135

31. 2'-Deoxyguanosine 5'-diphosphate:oxidized-thioredoxin 2'-oxidoreductase (1.17.4.1)
   GDP(3-) + 2 H+ + reduced thioredoxin => dGDP(3-) + H2O + oxidized thioredoxin  (cytosol)
   Genes: A0A061BAI1 or A0A1V2L4C2 or A0A1V2L2P1 or A0A061BCB2 or A0A061AUK3
   KEGG R02019

32. dGTP:pyruvate 2-O-phosphotransferase (2.7.1.40)
   dGDP(3-) + H+ + phosphonatoenolpyruvate => dGTP(4-) + pyruvate  (cytosol)
   Genes: A0A061B0I0
   KEGG R01858

33. 2'-Deoxyguanosine 5'-triphosphate diphosphohydrolase (3.6.1.9|3.6.1.19)
   dGTP(4-) + H2O => dGMP(2-) + H+ + diphosphate(3-)  (cytosol)
   Genes: A0A061B0F1 or A0A061AW79 or A0A1V2LD01
   KEGG R01855

34. ATP:dGMP phosphotransferase (2.7.4.8|2.7.4.12)
   ATP(4-) + dGMP(2-) => ADP(3-) + dGDP(3-)  (cytosol)
   Genes: A0A061AV83
   KEGG R02090

35. GDP phosphohydrolase (3.6.1.5|3.6.1.6|3.6.1.42)
   dGDP(3-) + H2O => dGMP(2-) + H+ + phosphate  (cytosol)
   Genes: A0A1V2L5P4 or A0A061AIV0 or A0A1V2LC32 or A0A061BAS0 or A0A061B9N2 or A0A1V2L004 or A0A061BI91
   KEGG R00328

36. ATP:sulfate adenylyltransferase (2.7.7.4)
   ATP(4-) + H+ + sulfate <=> 5'-adenylyl sulfate(2-) + diphosphate(3-)  (cytosol)
   Genes: A0A1V2L6G4 or A0A061B6W5 or A0A1V2L272 or A0A1V2L499 or A0A061B9D7 or A0A1V2LA54 or A0A061AHP1 or A0A061BA54 or A0A061AW66 or A0A061B236
   KEGG R00529

37. APS:ATP adenylyltransferase (2.7.7.53)
   5'-adenylyl sulfate(2-) + ATP(4-) => P(1),P(4)-bis(5'-adenosyl) tetraphosphate(4-) + sulfate  (cytosol)
   Genes: A0A061AU55
   KEGG R01618

38. ADP:ATP adenylyltransferase (2.7.7.53)
   P(1),P(4)-bis(5'-adenosyl) tetraphosphate(4-) + phosphate => ADP(3-) + ATP(4-) + H+  (cytosol)
   Genes: A0A061AU55
   KEGG R00126

39. ATP:dAMP phosphotransferase (2.7.4.3|2.7.4.11)
   ATP(4-) + dAMP(2-) => ADP(3-) + dADP(3-)  (cytosol)
   Genes: A0A1V2L9U6 or A0A061BKQ7 or A0A061AWG4 or A0A1V2L074 or A0A061AP12
   KEGG R01547

40. 1-(5-phospho-D-ribosyl)-5-amino-4-imidazolecarboxylate carboxy-lyase (4.1.1.21)
   5-amino-1-(5-phosphonato-D-ribosyl)imidazol-3-ium + ATP(4-) + CO2 + H2O => 5-amino-1-(5-phosphonato-D-ribosyl)imidazolium-4-carboxylate(2-) + ADP(3-) + 2 H+ + phosphate  (cytosol)
   Genes: A0A1V2LEW3 or A0A061AIG6
   KEGG R04209

41. phosphoribosylaminoimidazole carboxylase (4.1.1.21)
   5-amino-1-(5-phosphonato-D-ribosyl)imidazol-3-ium + CO2 <=> 5-amino-1-(5-phosphonato-D-ribosyl)imidazolium-4-carboxylate(2-) + H+  (cytosol)
   Genes: A0A1V2LEW3 or A0A061AIG6
   KEGG R04209

42. 1-(5-Phosphoribosyl)-5-amino-4-carboxyimidazole:L-aspartate ligase (ADP-forming) (6.3.2.6)
   5-amino-1-(5-phosphonato-D-ribosyl)imidazolium-4-carboxylate(2-) + L-aspartate + ATP(4-) => (S)-2-[5-Amino-1-(5-phospho-D-ribosyl)imidazole-4-carboxamido]succinate + ADP(3-) + 2 H+ + phosphate  (cytosol)
   Genes: A0A1V2LE32 or A0A061AS71
   KEGG R04591

43. phosphoribosylformylglycinamidine cyclo-ligase (6.3.3.1)
   ATP(4-) + 2-formamido-N(1)-(5-phospho-D-ribosyl)acetamidine => ADP(3-) + 5-amino-1-(5-phosphonato-D-ribosyl)imidazol-3-ium + 2 H+ + phosphate  (cytosol)
   KEGG R04208

44. 5-Phospho-D-ribosylamine:glycine ligase (ADP-forming) (6.3.4.13)
   ATP(4-) + glycine zwitterion + 5-phospho-beta-D-ribosylaminium(1-) => ADP(3-) + N(1)-(5-phospho-D-ribosyl)glycinamide(1-) + H+ + phosphate  (cytosol)
   Genes: A0A061AMW0
   KEGG R04144

45. 10-formyltetrahydrofolate:5'-phosphoribosylglycinamide formyltransferase (2.1.2.2)
   10-formyltetrahydrofolate(2-) + N(1)-(5-phospho-D-ribosyl)glycinamide(1-) => N(2)-formyl-N(1)-(5-phospho-D-ribosyl)glycinamide(2-) + H+ + (6S)-5,6,7,8-tetrahydrofolate  (cytosol)
   Genes: A0A1V2L1U2 or A0A061AX97
   KEGG R04325

46. 5'-Phosphoribosylformylglycinamide:L-glutamine amido-ligase (ADP-forming) (6.3.5.3)
   ATP(4-) + N(2)-formyl-N(1)-(5-phospho-D-ribosyl)glycinamide(2-) + L-glutamine zwitterion + H2O => ADP(3-) + 2-formamido-N(1)-(5-phospho-D-ribosyl)acetamidine + L-glutamate + phosphate  (cytosol)
   KEGG R04463

47. Xanthosine-5'-phosphate:L-glutamine amido-ligase (AMP-forming) (6.3.5.2)
   ATP(4-) + L-glutamine zwitterion + H2O + 5'-xanthylate(2-) => AMP(2-) + L-glutamate + GMP(2-) + 2 H+ + diphosphate(3-)  (cytosol)
   Genes: A0A061AY12
   KEGG R01231

48. P1.P4-bis(5'-adenosyl)-tetraphosphate nucleotidebisphosphohydrolase (3.6.1.41), EC 3.6.1.29
   P(1),P(4)-bis(5'-adenosyl) tetraphosphate(4-) + H2O => 2 ADP(3-) + 2 H+  (cytosol)
   Genes: A0A061B568 or A0A1V2LBD6
   KEGG R00125

49. GTP:pyruvate 2-O-phosphotransferase (2.7.1.40)
   GDP(3-) + H+ + phosphonatoenolpyruvate => GTP(4-) + pyruvate  (cytosol)
   Genes: A0A061B0I0
   KEGG R00430

50. Guanine aminohydrolase (3.5.4.3)
   guanine + H2O + H+ => ammonium + 9H-xanthine  (cytosol)
   Genes: A0A061ATY0 or A0A1V2L9J6
   KEGG R01676

51. 5-phosphoribosylamine:diphosphate phospho-D-ribosyltransferase (glutamate-amidating) (2.4.2.14)
   L-glutamine zwitterion + H2O + 5-O-phosphonato-alpha-D-ribofuranosyl diphosphate(5-) => L-glutamate + diphosphate(3-) + 5-phospho-beta-D-ribosylaminium(1-)  (cytosol)
   Genes: A0A061B297 or A0A1V2L0I9
   KEGG R01072

52. GMP:diphosphate 5-phospho-D-ribosyltransferase (2.4.2.7|2.4.2.8|2.4.2.22)
   guanine + 5-O-phosphonato-alpha-D-ribofuranosyl diphosphate(5-) => GMP(2-) + diphosphate(3-)  (endoplasmic reticulum)
   KEGG R01229

53. IMP:diphosphate phospho-D-ribosyltransferase (2.4.2.8)
   hypoxanthine + 5-O-phosphonato-alpha-D-ribofuranosyl diphosphate(5-) => IMP(2-) + diphosphate(3-)  (endoplasmic reticulum)
   KEGG R01132

54. ATP:GMP phosphotransferase (2.7.4.8)
   ATP(4-) + GMP(2-) => ADP(3-) + GDP(3-)  (mitochondrion)
   KEGG R00332

55. ATP:dGMP phosphotransferase (2.7.4.8|2.7.4.12)
   ATP(4-) + dGMP(2-) => ADP(3-) + dGDP(3-)  (mitochondrion)
   KEGG R02090

56. (S)-allantoin amidohydrolase (3.5.2.5)
   allantoin + H2O => allantoate + H+  (mitochondrion)
   KEGG R02425

57. ITP phosphohydrolase (3.6.1.5)
   H2O + ITP(4-) => H+ + IDP(3-) + phosphate  (cytosol)
   Genes: A0A061BAS0 or A0A061B9N2 or A0A1V2L004 or A0A061BI91
   KEGG R00719

58. IDP phosphohydrolase (3.6.1.5|3.6.1.6|3.6.1.64)
   H2O + IDP(3-) => H+ + IMP(2-) + phosphate  (cytosol)
   Genes: A0A1V2L5P4 or A0A061BAS0 or A0A061B9N2 or A0A1V2L004 or A0A061BI91
   KEGG R00961

59. Deoxyadenosine:orthophosphate ribosyltransferase (2.4.2.1)
   2'-deoxyadenosine + phosphate => 2-deoxy-alpha-D-ribose 1-phosphate(2-) + adenine  (cytosol)
   Genes: A0A061BH94
   KEGG R02557

60. AMP:diphosphate phospho-D-ribosyltransferase (2.4.2.7|2.4.2.8)
   adenine + 5-O-phosphonato-alpha-D-ribofuranosyl diphosphate(5-) => AMP(2-) + diphosphate(3-)  (cytosol)
   Genes: A0A061B658 or A0A061AZF3 or A0A1V2LB05 or A0A061AQM3 or A0A1V2L2B8
   KEGG R00190

61. Adenine aminohydrolase (3.5.4.2)
   adenine + H2O + H+ => hypoxanthine + ammonium  (cytosol)
   Genes: A0A061B789 or A0A1V2LAT0
   KEGG R01244

62. IMP:diphosphate phospho-D-ribosyltransferase (2.4.2.8)
   hypoxanthine + 5-O-phosphonato-alpha-D-ribofuranosyl diphosphate(5-) => IMP(2-) + diphosphate(3-)  (cytosol)
   Genes: A0A061B658 or A0A061AZF3 or A0A1V2LB05
   KEGG R01132

63. guanosine:phosphate D-ribosyltransferase (2.4.2.1|2.4.2.15)
   guanosine + phosphate => guanine + alpha-D-ribose 1-phosphate(2-)  (cytosol)
   Genes: A0A061BH94
   KEGG R02147

64. Deoxyinosine:orthophosphate ribosyltransferase (2.4.2.1|2.4.2.4)
   2'-deoxyinosine + phosphate => 2-deoxy-alpha-D-ribose 1-phosphate(2-) + hypoxanthine  (cytosol)
   Genes: A0A061BH94
   KEGG R02748

Genes: A0A061B9J8, A0A061AN56, A0A061BAI1, A0A1V2L4C2, A0A1V2L2P1, A0A061BCB2, A0A061AUK3, A0A061AI92, A0A1V2L1U2, A0A061AX97, A0A061AUH7, A0A061BH94, A0A061B297, A0A1V2L0I9, A0A061B658, A0A061AZF3, A0A1V2LB05, A0A061AQM3, A0A1V2L2B8, A0A1V2L7C9, A0A061AY28, A0A061B0I0, A0A1V2L9U6, A0A061BKQ7, A0A061AWG4, A0A1V2L074, A0A061AP12, A0A061AV83, A0A1V2L6G4, A0A061B6W5, A0A1V2L272, A0A1V2L499, A0A061B9D7, A0A1V2LA54, A0A061AHP1, A0A061BA54, A0A061AW66, A0A061B236, A0A061AU55, A0A061B9X6, A0A1V2L2T0, A0A061ARN1, A0A1V2LEA2, A0A1V2L4T7, A0A061APZ9, A0A1V2KZU4, A0A061B5A0, A0A1V2LAA5, A0A061AJ66, A0A061B592, A0A1V2L9C8, A0A061AN31, A0A1V2L415, A0A061B789, A0A1V2LAT0, A0A061ATY0, A0A1V2L9J6, A0A1V2LDJ7, A0A061AS97, A0A061B0F1, A0A061AW79, A0A1V2LD01, A0A061B568, A0A1V2LBD6, A0A061BAS0, A0A061B9N2, A0A1V2L004, A0A061BI91, A0A1V2L5P4, A0A061AIV0, A0A1V2LC32, A0A1V2LEW3, A0A061AIG6, A0A061ANN3, A0A1V2LD28, A0A061AFJ7, A0A1V2LE32, A0A061AS71, A0A061AMW0, A0A1V2L8V4, A0A061ASM4, A0A061AY12

Subsystem: Purine metabolism